Nucleocytoplasmic transport - Loa loa (eye worm)
KEGG pathway loa03013
Organism: Loa loa (eye worm) (Eukaryotes > Animals > other Ecdysozoa > Nematodes)
Projected from a reference pathway through KEGG orthologs, so not all of it need apply to this organism.
Class: Genetic Information Processing > Translation

The exchange of molecules between the nucleus and cytoplasm is mediated through nuclear pore complexes (NPCs) embedded in the nuclear envelope. The NPC is composed of highly conserved, distinct structural modules: the inner pore ring, the cytoplasmic and nuclear rings as well as the cytoplasmic filaments and the nuclear basket. Nuclear transport receptors (e.g. importins and exportins) mediate translocation of cargos through the NPC. Cargo proteins harbouring a nuclear export signal (NES) bind to exportins and Ran-GTP to form an export complex in the nucleoplasm. Nuclear export of bulk mRNA is provided by the non-karyopherin transport proteins TAP-p15 in a Ran-GTP-independent manner. Several EJC factors are known to function in mRNA export.

Genes
- LOAG_00114: hypothetical protein [K14317]
- LOAG_00129: PWI domain-containing protein [K13171]
- LOAG_00466: hypothetical protein [K14312]
- LOAG_00915: hypothetical protein [K12878]
- LOAG_01143: hypothetical protein [K14305]
- LOAG_01323: kap beta 3 protein [K20222]
- LOAG_01346: importin alpha-3 subunit [K23583]
- LOAG_01479: SMO-1 protein [K12160]
- LOAG_01546: hypothetical protein [K23583]
- LOAG_02039: hypothetical protein [K14300]
- LOAG_02196: hypothetical protein [K14327]
- LOAG_02422: hypothetical protein [K14301]
- LOAG_02499: NMD3 family protein [K07562]
- LOAG_02539: hypothetical protein [K14289]
- LOAG_02896: hypothetical protein [K12875]
- LOAG_03249: nonsense mRNA reducing factor 1 NORF1 [K14326; EC 5.6.2.5, 5.6.2.3]
- LOAG_03270: nuclear cap binding protein subunit 2 [K12883]
- LOAG_03475: hypothetical protein [K14299]
- LOAG_03885: RNA and export factor binding protein 2 [K12881]
- LOAG_04071: hypothetical protein [K14296]
- LOAG_04408: membrane protein [K20724]
- LOAG_04523: hypothetical protein [K14308]
- LOAG_04583: hypothetical protein [K14295]
- LOAG_04608: transportin-SR [K15436]
- LOAG_04654: hypothetical protein [K14297]
- LOAG_04783: importin beta family protein 5 [K18423]
- LOAG_04847: hypothetical protein, variant 2 [K14285]
- LOAG_04985: hypothetical protein [K14293]
- LOAG_05102: hypothetical protein [K14328]
- LOAG_05335: hypothetical protein [K14315]
- LOAG_05382: hypothetical protein [K14291]
- LOAG_05393: SUMO-conjugating enzyme UBC9 [K10577]
- LOAG_05514: hypothetical protein [K14307]
- LOAG_05613: hypothetical protein [K13114]
- LOAG_05794: hypothetical protein [K14324]
- LOAG_06034: hypothetical protein [K12880]
- LOAG_06150: nucleoporin-17 [K14298]
- LOAG_06232: hypothetical protein [K14303]
- LOAG_06320: elongation factor 1-alpha [K03231]
- LOAG_06484: hypothetical protein [K12882]
- LOAG_06510: hypothetical protein [K18655; EC 5.6.2.7]
- LOAG_06665: RNA binding protein [K12881]
- LOAG_07474: eukaryotic initiation factor 4A-III [K13025; EC 5.6.2.7]
- LOAG_07693: hypothetical protein [K15042]
- LOAG_08002: GTP-binding nuclear protein RAN/TC4 [K07936]
- LOAG_08284: hypothetical protein [K14320]
- LOAG_08619: mago nashi protein [K12877]
- LOAG_08753: elongation factor 1-alpha [K03231]
- LOAG_08899: hypothetical protein [K14323]
- LOAG_09100: hypothetical protein [K14284]
- LOAG_10082: hypothetical protein [K13176]
- LOAG_10395: hypothetical protein [K14313]
- LOAG_10945: hypothetical protein [K25129]
- LOAG_12846: hypothetical protein [K13175]
- LOAG_12938: karyopherin alpha [K15042]
- LOAG_13383: hypothetical protein [K14304]
- LOAG_15159: within the bgcn intron protein [K14294]
- LOAG_16461: fms interacting protein [K13174]
- LOAG_16677: MIF4G domain-containing protein [K12882]
- LOAG_16958: hypothetical protein [K12876]
- LOAG_16990: hypothetical protein [K14310]
- LOAG_16991: hypothetical protein [K14310]
- LOAG_16994: importin-beta domain-containing protein [K18752]
- LOAG_17130: WD-40 repeat protein, variant [K14004]
- LOAG_17528: hypothetical protein [K14325]
- LOAG_17636: exportin-7 [K18460]
- LOAG_17647: nuclear pore complex protein 12 [K14314]
- LOAG_17733: hypothetical protein [K14318]
- LOAG_17756: tho complex subunit protein 2 [K12879]
- LOAG_17920: hypothetical protein [K25203]
- LOAG_18036: leucine Rich Repeat family protein [K14319]
- LOAG_18149: nucleoporin interacting component family protein [K14309]
- LOAG_18160: nuclear pore protein [K14306]
- LOAG_18230: importin-beta domain-containing protein [K14290]
- LOAG_18422: spliceosome RNA helicase BAT1 [K12812; EC 5.6.2.7]
- LOAG_18641: viral A-type inclusion protein repeat containing protein [K09291]
- LOAG_18761: importin beta family protein 6 [K14288]
- LOAG_18897: importin-beta domain-containing protein [K20223]

Related pathways
- mRNA surveillance pathway
